Organism: Novispirillum itersonii. Proteins placed by automatic annotation (unreviewed entries).

Sub-pathway: spermidine from putrescine
Step 1 of 1: spermidine synthase (EC 2.5.1.16). Genes: speE (FHS48_001536, A0A7W9ZER1)
  S-adenosyl 3-(methylsulfanyl)propylamine + putrescine = S-methyl-5'-thioadenosine + spermidine + H(+) [RHEA:12721]

Pathway: spermidine biosynthesis (amine and polyamine biosynthesis) in Novispirillum itersonii.
